MapMan bin: Cellular respiration > oxidative phosphorylation > ATP synthase complex > membrane MF0 subcomplex > subunit d
Species: Eucalyptus grandis
Database: MapMan bin assignment (PLAZA 5.0)
Identifier: 2.4.6.1.4
Parent bin: Cellular respiration > oxidative phosphorylation > ATP synthase complex > membrane MF0 subcomplex

Genes assigned to this bin (1):
- LOC104454190 (ATP synthase subunit d, mitochondrial)
